Organism: Corallococcus exiguus. Proteins placed by automatic annotation (unreviewed entries).

Member: UDP-N-acetylglucosamine diphosphorylase (EC 2.7.7.23); glucosamine-1-phosphate N-acetyltransferase (EC 2.3.1.157). Genes: glmU (GTZ93_05790, A0A7X4Y5J2)
  N-acetyl-alpha-D-glucosamine 1-phosphate + UTP + H(+) = UDP-N-acetyl-alpha-D-glucosamine + diphosphate [RHEA:13509]
  alpha-D-glucosamine 1-phosphate + acetyl-CoA = N-acetyl-alpha-D-glucosamine 1-phosphate + CoA + H(+) [RHEA:13725]
Member: UDP-3-O-(3-hydroxymyristoyl)glucosamine N-acyltransferase (EC 2.3.1.191). Genes: lpxD (GTZ93_39960, A0A7X4YIE7)
  a UDP-3-O-[(3R)-3-hydroxyacyl]-alpha-D-glucosamine + a (3R)-hydroxyacyl-[ACP] = a UDP-2-N,3-O-bis[(3R)-3-hydroxyacyl]-alpha-D-glucosamine + holo-[ACP] + H(+) [RHEA:53836]
Member: lipid-A-disaccharide synthase (EC 2.4.1.182). Genes: lpxB (GTZ93_39920, A0A7X5BYA9)
  a lipid X + a UDP-2-N,3-O-bis[(3R)-3-hydroxyacyl]-alpha-D-glucosamine = a lipid A disaccharide + UDP + H(+) [RHEA:67828]

Pathway: LPS lipid A biosynthesis (bacterial outer membrane biogenesis) in Corallococcus exiguus.
